# Amino acid metabolism > biosynthesis > aspartate family > aspartate-derived amino acids > threonine > threonine synthase

Organism: Magnolia biondii
Source: MapMan bin assignment (PLAZA 5.0)

Genes assigned to this bin (1):
- MBI18_g29373_MAGBIO

Identifier: 4.1.2.2.7.1
Parent bin: Amino acid metabolism > biosynthesis > aspartate family > aspartate-derived amino acids > threonine
